One subsystem of AGORA2 Enterococcus dispar ATCC 51266, a genome-scale metabolic model of Enterococcus dispar ATCC 51266, version 2.01: 11 reactions and 9 genes.

1. NAD Kinase, EC 2.7.1.23
   ATP + NAD+ -> ADP + H+ + NADP+  (cytosol)
   Genes: g.29867.CDS.1555

2. NAD kinase (dTTP), EC 2.7.1.23
   dTTP + NAD+ -> dTDP + H+ + NADP+  (cytosol)
   Genes: g.29867.CDS.1555

3. nicotinamide-nucleotide adenylyltransferase, EC 2.7.7.1, 2.7.7.18
   ATP + H+ + NMN -> NAD+ + Diphosphate  (cytosol)
   Genes: g.29867.CDS.908

4. NMN phosphatase, EC 3.1.3.2
   ADP + H+ + NMN -> ATP + N-Ribosylnicotinamide  (cytosol)
   Genes: g.29867.CDS.142

5. Purine-Nucleoside Phosphorylase, EC 2.4.2.-, 2.4.2.1
   phosphate + N-Ribosylnicotinamide <-> H+ + Nicotinamide + alpha-D-Ribose 1-phosphate  (cytosol)
   Genes: g.29867.CDS.1168 or g.29867.CDS.1709

6. nicotinamidase, EC 3.5.1.19
   H2O + Nicotinamide -> Nicotinate + Ammonium  (cytosol)
   Genes: g.29867.CDS.2245

7. NAPRTase, EC 2.4.2.11
   H+ + Nicotinate + 5-Phospho-alpha-D-ribose 1-diphosphate -> Nicotinate D-ribonucleotide + Diphosphate  (cytosol)
   Genes: g.29867.CDS.1359

8. Nicotinate-Nucleotide Adenylyltransferase, EC 2.7.7.1, 2.7.7.18
   ATP + H+ + Nicotinate D-ribonucleotide -> Deamino-NAD+ + Diphosphate  (cytosol)
   Genes: 1139219.4.251_4.peg

9. NAD synthase (nh3), EC 6.3.1.5, 6.3.5.1
   ATP + Deamino-NAD+ + Ammonium -> AMP + H+ + NAD+ + Diphosphate  (cytosol)
   Genes: 1139219.4.1045.peg

10. Nicotinate-nucleotide dimethylbenzimidazole phosphoribosyltransferase, EC 2.4.2.21
   5,6-Dimethylbenzimidazole + Nicotinate D-ribonucleotide -> N1-(5-Phospho-alpha-D-ribosyl)-5,6-dimethylbenzimidazole + H+ + Nicotinate  (cytosol)

11. nucleotide phosphatase, EC 2.4.2.1
   H+ + Nicotinate + alpha-D-Ribose 1-phosphate <-> Nicotinate D-ribonucleoside + phosphate  (cytosol)
   Genes: g.29867.CDS.1709 or g.29867.CDS.1168

Subsystem: NAD metabolism